MapMan bin: Cell cycle organisation > organelle division > mitochondrion and peroxisome division > DRP3-recruiting factor (FIS1)
Species: Daucus carota
Database: MapMan bin assignment (PLAZA 5.0)
Identifier: 13.6.2.2
Parent bin: Cell cycle organisation > organelle division > mitochondrion and peroxisome division

Genes assigned to this bin (4):
- DCAR_031629
- DCAR_023842
- DCAR_002118
- DCAR_016875
